Galactose metabolism in Sulfurovum indicum

Class: Carbohydrate metabolism. Proteins placed by automatic annotation (unreviewed entries).

Member: UDP-glucose 4-epimerase (EC 5.1.3.2). Genes: galE (IMZ28_03765, A0A7M1S5A0)
  UDP-alpha-D-glucose = UDP-alpha-D-galactose [RHEA:22168]
